Phosphotransferase system (PTS) - Lactococcus garvieae Lg2
KEGG pathway lgv02060
Organism: Lactococcus garvieae Lg2 (Prokaryotes > Bacteria > Bacilli > Lactococcus)
Projected from a reference pathway through KEGG orthologs, so not all of it need apply to this organism.
Class: Environmental Information Processing > Membrane transport

The phosphoenolpyruvate (PEP)-dependent phosphotransferase system (PTS) is a major mechanism used by bacteria for uptake of carbohydrates, particularly hexoses, hexitols, and disaccharides, where the source of energy is from PEP. The PTS consists of two general components, enzyme I (EI) and histidine phosphocarrier protein (HPr), and of membrane-bound sugar specific permeases (enzymes II). Each enzyme II (EII) complex consists of one or two hydrophobic integral membrane domains (domains C and D) and two hydrophilic domains (domains A and B). EII complexes may exist as distinct proteins or as a single multidomain protein. The PTS catalyzes the uptake of carbohydrates and their conversion into their respective phosphoesters during transport. There are four successive phosphoryl transfers in the PTS. Initial autophosphorylation of EI, using PEP as a substrate, is followed by transfer of the phosphoryl group from EI to HPr. EIIA catalyzes the self-phosphoryl transfer from HPr after which the phosphoryl group is transferred to histidine or cysteine residues of EIIB. The sugar is transported through the membrane-bound EIIC and is phosphorylated by the appropriate sugar-specific EIIB.

[Interactions and regulation (reference wiring, genes placed by orthology)]
LCGL_0065 [ptsI] activates LCGL_0064 [ptsH] by phosphorylation.
LCGL_0064 [ptsH] activates LCGL_1195 [crr], LCGL_1046 [nagE], the complex of LCGL_0622 [malX] + LCGL_1195 [crr], LCGL_0578 [scrA], LCGL_1194 [bglF]/LCGL_1667 [bglF], the complex of LCGL_0290 [celB] group (LCGL_0290 [celB], LCGL_0725 [celB], LCGL_0896 [celB], LCGL_0950 [celB]) + LCGL_0289 [celA]/LCGL_0293 [celA]/LCGL_0894 [celA] + LCGL_0294 [celC], LCGL_0857 [cmtB]/LCGL_0855 [mtlA], the complex of LCGL_0503 [manZ] + LCGL_0504 [manY] + LCGL_0505 [manX], the complex of LCGL_1489 [agaV] + LCGL_1487 [agaE] + LCGL_1488 [agaW] + LCGL_1491 [agaF], LCGL_1491 [agaF] and the complex of LCGL_0661 [ulaA] + LCGL_0660 [ulaB] by phosphorylation.
LCGL_1195 [crr] is linked to D-Glucose 6-phosphate (relation type not given).
The complex of LCGL_0503 [manZ] + LCGL_0504 [manY] + LCGL_0505 [manX] is linked to D-Mannose 6-phosphate (relation type not given).
LCGL_1046 [nagE] is linked to N-Acetyl-D-glucosamine 6-phosphate (relation type not given).
The complex of LCGL_0622 [malX] + LCGL_1195 [crr] is linked to Maltose 6'-phosphate/D-Glucose 6-phosphate (relation type not given).
LCGL_1194 [bglF]/LCGL_1667 [bglF] is linked to Arbutin 6-phosphate/Salicin 6-phosphate (relation type not given).
LCGL_0578 [scrA] is linked to Sucrose 6-phosphate (relation type not given).
LCGL_1195 [crr] is linked to Arbutin 6-phosphate/Salicin 6-phosphate/6-Phospho-beta-D-glucosyl-(1,4)-D-glucose (relation type not given).
LCGL_1491 [agaF] is linked to D-Galactosamine 6-phosphate (relation type not given).
The complex of LCGL_1489 [agaV] + LCGL_1487 [agaE] + LCGL_1488 [agaW] + LCGL_1491 [agaF] is linked to N-Acetyl-D-galactosamine 6-phosphate (relation type not given).
LCGL_1195 [crr] is linked to N-Acetylmuramic acid 6-phosphate (relation type not given).
LCGL_1195 [crr] is linked to alpha,alpha'-Trehalose 6-phosphate (relation type not given).
LCGL_0857 [cmtB]/LCGL_0855 [mtlA] is linked to D-Mannitol 1-phosphate (relation type not given).
The complex of LCGL_0661 [ulaA] + LCGL_0660 [ulaB] is linked to L-Ascorbate 6-phosphate (relation type not given).
The complex of LCGL_0290 [celB] group + LCGL_0289 [celA]/LCGL_0293 [celA]/LCGL_0894 [celA] + LCGL_0294 [celC] is linked to N,N'-Diacetylchitobiose 6'-phosphate/6-Phospho-beta-D-glucosyl-(1,4)-D-glucose (relation type not given).
LCGL_0064 [ptsH] activates LCGL_0426 [fruA] group (LCGL_0426 [fruA], LCGL_0591 [fruA], LCGL_0812 [fruA], LCGL_0813 [fruB]) by phosphorylation.
D-Glucose is linked to LCGL_1195 [crr] (relation type not given).
D-Mannose is linked to the complex of LCGL_0503 [manZ] + LCGL_0504 [manY] + LCGL_0505 [manX] (relation type not given).
LCGL_0425 [fruK] is linked to beta-D-Fructose 1,6-bisphosphate (relation type not given).
N-Acetyl-D-glucosamine is linked to LCGL_1046 [nagE] (relation type not given).
Maltose/D-Glucose is linked to the complex of LCGL_0622 [malX] + LCGL_1195 [crr] (relation type not given).
Sucrose is linked to LCGL_0578 [scrA] (relation type not given).
Arbutin/Salicin is linked to LCGL_1194 [bglF]/LCGL_1667 [bglF] (relation type not given).
Arbutin/Salicin/Cellobiose is linked to LCGL_1195 [crr] (relation type not given).
N-Acetyl-D-galactosamine is linked to the complex of LCGL_1489 [agaV] + LCGL_1487 [agaE] + LCGL_1488 [agaW] + LCGL_1491 [agaF] (relation type not given).
D-Galactosamine is linked to LCGL_1491 [agaF] (relation type not given).
alpha,alpha-Trehalose is linked to LCGL_1195 [crr] (relation type not given).
N-Acetylmuramate is linked to LCGL_1195 [crr] (relation type not given).
Mannitol is linked to LCGL_0857 [cmtB]/LCGL_0855 [mtlA] (relation type not given).
Ascorbate is linked to the complex of LCGL_0661 [ulaA] + LCGL_0660 [ulaB] (relation type not given).
Cellobiose/Chitobiose is linked to the complex of LCGL_0290 [celB] group + LCGL_0289 [celA]/LCGL_0293 [celA]/LCGL_0894 [celA] + LCGL_0294 [celC] (relation type not given).

[Genes]
LCGL_0065: phosphoenolpyruvate-protein phosphotransferase [K08483; EC 2.7.3.9]
LCGL_0064: phosphocarrier protein Hpr [K02784]
LCGL_1195: conserved hypothetical protein [K02777; EC 2.7.1.-]
LCGL_1046: N-acetylglucosamine-specific PTS system IIABC components [K02804; EC 2.7.1.193]
LCGL_0622: maltose and glucose-specific PTS system IIABC components [K02791; EC 2.7.1.199, 2.7.1.208]
LCGL_0578: sucrose-specific PTS system IIBC components [K02810; EC 2.7.1.211]
LCGL_1194: beta-glucoside-specific PTS system IIABC components [K02757; EC 2.7.1.-]
LCGL_1667: beta-glucoside-specific PTS system IIABC components [K02757; EC 2.7.1.-]
LCGL_0857: mannitol-specific PTS system IIA component [K02798; EC 2.7.1.197]
LCGL_0855: mannitol-specific PTS system IIBC components [K02800; EC 2.7.1.197]
LCGL_0294: cellobiose PTS system IIA component [K02759; EC 2.7.1.196, 2.7.1.205]
LCGL_0289: cellobiose PTS system IIB component [K02760; EC 2.7.1.196, 2.7.1.205]
LCGL_0293: cellobiose PTS system IIB component [K02760; EC 2.7.1.196, 2.7.1.205]
LCGL_0894: cellobiose-specific PTS system IIB component [K02760; EC 2.7.1.196, 2.7.1.205]
LCGL_0290: cellobiose PTS system IIC component [K02761]
LCGL_0725: cellobiose-specific PTS system IIC component [K02761]
LCGL_0896: cellobiose-specific PTS system IIC component [K02761]
LCGL_0950: cellobiose-specific PTS system IIC component [K02761]
LCGL_0505: mannose-specific PTS system IIAB components [K02794; EC 2.7.1.191]
LCGL_0504: mannose-specific PTS system IIC component [K02795]
LCGL_0503: mannose-specific PTS system IID component [K02796]
LCGL_1491: N-acetylgalactosamine-specific PTS system IIA component [K02744; EC 2.7.1.-]
LCGL_1489: N-acetylgalactosamine-specific PTS system IIB component [K02745; EC 2.7.1.-]
LCGL_1488: N-acetylgalactosamine-specific PTS system IIC component [K02746]
LCGL_1487: N-acetylgalactosamine-specific PTS system IID component [K02747]
LCGL_0660: sugar-specific PTS component EIIB component [K02822; EC 2.7.1.194]
LCGL_0661: sugar-specific PTS component EIIC component [K03475]
LCGL_0426: fructose-specific PTS system enzyme IIABC components [K02770; EC 2.7.1.202]
LCGL_0591: truncated fructose-specific PTS system IIABC components [K02770; EC 2.7.1.202]
LCGL_0812: fructose-specific PTS system IIBC components [K02770; EC 2.7.1.202]
LCGL_0813: fructose-specific PTS system IIA component [K02768; EC 2.7.1.202]
LCGL_0425: 1-phosphofructokinase [K00882; EC 2.7.1.56]

[Compounds on the reference map, across all species]
Pyruvate; D-Glucose; Ascorbate; Phosphoenolpyruvate; Sucrose; D-Glucose 6-phosphate; D-Fructose; D-Galactose; N-Acetyl-D-glucosamine; D-Mannose; Cellobiose; Maltose; Lactose; D-Mannose 6-phosphate; D-Glucosamine; D-Glucosamine 6-phosphate; D-Fructose 1,6-bisphosphate; N-Acetyl-D-glucosamine 6-phosphate; Mannitol; D-Mannitol 1-phosphate; alpha,alpha'-Trehalose 6-phosphate; Nitrogen; D-Sorbitol; alpha,alpha-Trehalose; D-Fructose 1-phosphate; Sorbitol 6-phosphate; D-Galactose 6-phosphate; N-Acetyl-D-galactosamine; Salicin; Sorbose; Chitobiose; Galactitol; D-Glucoside; D-Galactosamine; N-Acetylmuramate; Sorbose 1-phosphate; Maltose 6'-phosphate; 2-Amino-2-deoxy-D-gluconate; 6-Phospho-beta-D-glucosyl-(1,4)-D-glucose; Lactose 6'-phosphate; Arbutin; Arbutin 6-phosphate; Salicin 6-phosphate; Galactitol 1-phosphate; N-Acetyl-D-galactosamine 6-phosphate; D-Galactosamine 6-phosphate; 2-O-(alpha-D-Mannosyl)-D-glycerate; L-Ascorbate 6-phosphate; Fructoselysine; Fructoselysine 6-phosphate; Sucrose 6-phosphate; N-Acetylmuramic acid 6-phosphate; 2-O-(6-Phospho-alpha-mannosyl)-D-glycerate; D-Glucosaminate-6-phosphate; Glucoselysine; Glucoselysine-6-phosphate; N,N'-Diacetylchitobiose 6'-phosphate

[Related pathways]
Fructose and mannose metabolism
